Pentose and glucuronate interconversions - Paracoccus ferrooxidans
KEGG pathway pfeo00040
Organism: Paracoccus ferrooxidans (Prokaryotes > Bacteria > Alphaproteobacteria > Paracoccus)
Derived from the reference map by orthology, which does not show that the pathway is active here.
Class: Metabolism > Carbohydrate metabolism

Reactions
Xylitol <=> D-Xylulose. Xylitol + NAD+ <=> D-Xylulose + NADH + H+ (R01896, EC 1.1.1.9). Catalysed by D-xylulose reductase: E3U26_11385.
D-Xylulose <=> D-Xylulose 5-phosphate. ATP + D-Xylulose <=> ADP + D-Xylulose 5-phosphate (R01639, EC 2.7.1.17). Catalysed by xylulokinase: xylB (E3U26_11390).
D-Glucose 1-phosphate => UDP-glucose. UTP + D-Glucose 1-phosphate <=> Diphosphate + UDP-glucose (R00289, EC 2.7.7.9). Catalysed by UTP--glucose-1-phosphate uridylyltransferase: E3U26_05915.
D-Fructuronate <=> D-Mannonate. D-Mannonate + NAD+ <=> D-Fructuronate + NADH + H+ (R02454, EC 1.1.1.57). Catalysed by fructuronate reductase: E3U26_13115.
D-Mannonate <=> 2-Dehydro-3-deoxy-D-gluconate. D-Mannonate <=> 2-Dehydro-3-deoxy-D-gluconate + H2O (R05606, EC 4.2.1.8). Catalysed by mannonate dehydratase: uxuA (E3U26_13110).
2,5-Dioxopentanoate => 2-Oxoglutarate. 2,5-Dioxopentanoate + NADP+ + H2O <=> 2-Oxoglutarate + NADPH + H+ (R00264, EC 1.2.1.26). Catalysed by 2,5-dioxopentanoate dehydrogenase: E3U26_12565.
D-Xylulose <=> D-Lyxose (R01898, EC 5.3.1.15). Catalysed by D-lyxose ketol-isomerase: E3U26_21695.
D-Ribulose 5-phosphate <=> D-Xylulose 5-phosphate (R01529, EC 5.1.3.1). Catalysed by ribulose-phosphate 3-epimerase: E3U26_09500.
D-Ribulose <=> D-Ribulose 5-phosphate. ATP + D-Ribulose <=> ADP + D-Ribulose 5-phosphate (R01526, EC 2.7.1.47). Catalysed by D-ribulokinase: E3U26_11420, E3U26_22255.
D-Ribulose 1-phosphate <=> Glycerone phosphate + Glycolaldehyde (R12696, EC 4.1.2.17). Catalysed by L-fuculose-phosphate aldolase: E3U26_14205.
Ribitol <=> D-Ribulose. Ribitol + NAD+ <=> D-Ribulose + NADH + H+ (R01895, EC 1.1.1.56). Catalysed by ribitol 2-dehydrogenase: E3U26_11415.
